Salmonella enterica subsp. enterica serovar Enteritidis str. EC20121175
============================================================

Carbohydrate-active enzymes of this genome, by CAZy family (locus or protein name [GenBank protein]).
Taxonomy ID: 1412592
Lineage: cellular organisms; Bacteria; Pseudomonadati; Pseudomonadota; Gammaproteobacteria; Enterobacterales; Enterobacteriaceae; Salmonella; Salmonella enterica; Salmonella enterica subsp. enterica; Salmonella enterica subsp. enterica serovar Enteritidis
Glycoside Hydrolases (GH) in 48 proteins; GlycosylTransferases (GT) in 42 proteins; Carbohydrate Esterases (CE) in 3 proteins; Carbohydrate-Binding Modules (CBM) in 12 proteins

GH1
  AV70_14760 [AHO00537.1]
  AV70_00565 [AHN98237.1]
GH3
  AV70_03695 [AHN98733.1]
  AV70_04995 [AHN98940.1]
GH4
  AV70_13685 [AHO00345.1]
  AV70_14445 [AHO00479.2]
GH8
  AV70_18375 [AHO02941.1]
GH13
  AV70_04205 [AHN98813.1]
  AV70_04000 [AHN98785.1]
  AV70_02595 [AHN98551.1]
  AV70_11845 (MalS) [AHO00055.1]
GH18+CBM5
  AV70_30550 [AIK99010.1]
GH19+CBM73
  AV70_30750 [AIK99048.1]
GH23
  AV70_07915 [AHN99429.1]
  AV70_23495 [AHO01908.1]
  AV70_10185 [AHN99799.1]
  AV70_14895 (EmtA) [AHO00559.1]
  AV70_05245 [AHN98978.2]
GH23+CBM50+CBM50
  AV70_04045 (MltD) [AHN98792.2]
GH24
  AV70_12895 [AHO00222.1]
  AV70_22485 (fragment) [AHO01761.1]
  AV70_02515 [AHN98540.1]
GH31
  AV70_10140 [AHN99791.1]
  AV70_10570 [AHN99858.1]
  AV70_05105 [AHN98957.1]
GH33
  AV70_15535 [AHO00667.1]
GH37
  AV70_14910 (TreA) [AHO00562.1]
  AV70_22495 (TreF) [AHO01763.1]
GH43
  AV70_07980 [AHN99441.1]
GH73
  AV70_20555 (FlgJ) [AHO01456.1]
  AV70_34500 [AIK99681.1]
GH77
  AV70_12470 (MalQ) [AHO00157.1]
GH102
  AV70_06020 (MltA) [AHN99116.1]
GH103
  AV70_17805 [AHO01025.1]
GH105
  AV70_02500 [AHN98537.1]
GH108
  AV70_25560 [AHO02213.1]
  AV70_25020 [AHO02135.1]
GH127
  AV70_23820 [AHO01961.1]
GH186
  AV70_09535 (MdoG) [AHN99689.1]
  AV70_15200 (MdoD) [AHO00611.1]
GHnc
  AV70_18215 [AHO01094.1]
  AV70_20085 [AHO01379.1]
  AV70_13315 [AHO00290.1]
GT1
  AV70_23565 [AHO01918.1]
GT2
  AV70_16160 [AHO00758.1]
  AV70_18365 (BcsA) [AHO01116.1]
  AV70_09530 [AHN99688.1]
  AV70_10310 [AHN99817.1]
  AV70_02990 [AHN98617.1]
  AV70_21365 [AHO01586.1]
  AV70_20090 [AHO01380.1]
  AV70_33215 [AIK99456.1]
  AV70_32900 [AIK99399.1]
GT4
  AV70_11890 [AHO00063.1]
  AV70_26750 [AHO02365.2]
  AV70_34585 [AIK99698.1]
  AV70_34580 [AIK99697.1]
  AV70_34555 [AIK99692.1]
  AV70_32895 [AIK99398.1]
GT5
  AV70_07515 (GlgA) [AHN99354.2]
GT8
  AV70_34575 [AIK99696.1]
  AV70_34570 [AIK99695.1]
GT9
  AV70_21980 [AHO01690.1]
  AV70_21975 [AHO01689.1]
  AV70_06245 [AHN99151.1]
GT19
  AV70_14850 (LpxB) [AHO00553.1]
GT20
  AV70_02400 [AHN98522.1]
GT26
  AV70_22235 [AHO01733.1]
GT28
  AV70_00410 (MurG) [AHN98210.1]
GT30
  AV70_06240 [AHN99150.1]
GT35
  AV70_12465 [AHO00156.1]
  AV70_07520 [AHN99355.1]
GT51
  AV70_05545 (MtgA) [AHN99032.1]
  AV70_18780 (MrcB) [AHO01173.1]
  AV70_16635 (MrcA) [AHO00838.1]
  AV70_33420 [AIK99493.1]
GT56
  AV70_34775 [AIK99724.1]
GT73
  AV70_34560 [AIK99693.1]
GT83
  AV70_17910 [AHO01043.2]
GT119
  AV70_00405 [AHN98209.1]
  AV70_01785 [AHN98422.1]
GT120
  AV70_22230 [AHO01732.1]
GT121
  AV70_34550 [AIK99691.1]
GTnc
  AV70_02980 [AHN98615.1]
  AV70_35035 [AIK99763.1]
CE8
  AV70_09195 [AHN99632.1]
CE9
  AV70_04105 (NagA) [AHN98799.1]
CE11
  AV70_00440 (LpxC) [AHN98216.1]
CBM34+GH13
  AV70_30970 [AIK99082.1]
CBM48+GH13
  AV70_13700 [AHO00347.1]
  AV70_02600 [AHN98552.1]
  AV70_13705 [AHO00348.1]
  AV70_32285 [AIK99300.1]
CBM50
  AV70_09490 (NlpD) [AHN99682.1]
  AV70_00490 [AHN98223.1]
  AV70_00365 [AHN98201.1]
  AV70_12305 [AHO00130.1]